Organism: Triticum aestivum
Source: MapMan bin assignment (PLAZA 5.0)

Genes assigned to this bin (3):
- LOC123147713 (G-protein coupled receptor 1)
- LOC123158289 (G-protein coupled receptor 1)
- LOC123167135 (G-protein coupled receptor 1)

MapMan bin: Multi-process regulation > G-protein-dependent signalling > G-protein coupled receptor (GPCR)
Identifier: 27.9.1
Parent bin: Multi-process regulation > G-protein-dependent signalling
